AGORA2 Brachyspira aalborgi PC4226IV: CoA synthesis
Organism: Brachyspira aalborgi PC4226IV
8 reactions and 5 genes.

1. acyl-carrier protein synthase (ACPS1), EC 2.7.8.7
   apoprotein + Coenzyme A => acyl carrier protein + proton + adenosine 3,5-bismonophosphate(4-)  (cytosol)

2. 2 dehydropantoate 2 reductase (DPRr), EC 1.1.1.169
   2-Dehydropantoate + proton + Nicotinamide adenine dinucleotide phosphate - reduced <=> Nicotinamide adenine dinucleotide phosphate + (R)-Pantoate  (cytosol)
   Genes: Brachyspira_aalborgi_PC4226IV__.RAST.CDS.230

3. Pantothenate Kinase (PNTK), EC 2.7.1.33
   ATP + (R)-Pantothenate => D-4-Phosphopantothenate + ADP + proton  (cytosol)
   Genes: Brachyspira_aalborgi_PC4226IV__.RAST.CDS.676

4. Phosphopantothenate-Cysteine Ligase (PPNCL3), EC 6.3.2.-, 6.3.2.5
   D-4-Phosphopantothenate + ATP + L-cysteine => N-((R)-4-Phosphopantothenoyl)-L-cysteine + AMP + proton + Diphosphate  (cytosol)
   Genes: Brachyspira_aalborgi_PC4226IV__.RAST.CDS.836

5. Phosphopantothenoylcysteine Decarboxylase (PPCDC), EC 4.1.1.36
   N-((R)-4-Phosphopantothenoyl)-L-cysteine + proton => Carbon dioxide + Pantetheine 4-phosphate  (cytosol)
   Genes: Brachyspira_aalborgi_PC4226IV__.RAST.CDS.836 and Brachyspira_aalborgi_PC4226IV__.RAST.CDS.836

6. Phosphopantetheine Adenylyltransferase (Ec 2.7.7.3) (PTPAT)
   ATP + proton + Pantetheine 4-phosphate => Dephospho-CoA + Diphosphate  (cytosol)
   Genes: Brachyspira_aalborgi_PC4226IV__.RAST.CDS.820

7. Dephospho Coenzyme A Kinase (DPCOAK), EC 2.7.1.24
   ATP + Dephospho-CoA => ADP + Coenzyme A + proton  (cytosol)
   Genes: Brachyspira_aalborgi_PC4226IV__.RAST.CDS.2243

8. (R)-4-Phosphopantothenate:L-Cysteine Ligase Ec:6.3.2.5 (r0671)
   D-4-Phosphopantothenate + CTP + L-cysteine => N-((R)-4-Phosphopantothenoyl)-L-cysteine + CMP + proton + Diphosphate  (cytosol)
   Genes: Brachyspira_aalborgi_PC4226IV__.RAST.CDS.836

Genes: Brachyspira_aalborgi_PC4226IV__.RAST.CDS.2243, Brachyspira_aalborgi_PC4226IV__.RAST.CDS.230, Brachyspira_aalborgi_PC4226IV__.RAST.CDS.676, Brachyspira_aalborgi_PC4226IV__.RAST.CDS.836, Brachyspira_aalborgi_PC4226IV__.RAST.CDS.820